Molybdopterin biosynthesis in Marinagarivorans cellulosilyticus GE09

Genome GCF_021655555.1 (Gammaproteobacteria); 11 of 12 orthologous groups present.

- ModA, ABC-type molybdate transport system, periplasmic component (COG0725): MARGE09_RS16165 (WP_236983606.1, 280 aa)
- ModB, ABC-type molybdate transport system, permease component (COG4149): MARGE09_RS16160 (WP_236983604.1, 233 aa)
- ModC, ABC-type molybdate transport system, ATPase component (COG4148): MARGE09_RS16155 (WP_236983601.1, 368 aa)
- MoaA, GTP 3',8-cyclase MoaA (COG2896; EC 4.1.99.22): MARGE09_RS16065 (WP_236983561.1, 333 aa)
  GTP + AH2 + S-adenosyl-L-methionine = (8S)-3',8-cyclo-7,8-dihydroguanosine 5'-triphosphate + 5'-deoxyadenosine + L-methionine + A + H(+)
- MoaC, Molybdenum cofactor biosynthesis enzyme MoaC (COG0315; EC 4.6.1.17): MARGE09_RS13470 (WP_236982670.1, 166 aa)
  (8S)-3',8-cyclo-7,8-dihydroguanosine 5'-triphosphate = cyclic pyranopterin phosphate + diphosphate
- MoaE, Molybdopterin synthase catalytic subunit MoaE (COG0314; EC 2.8.1.12): MARGE09_RS08695 (WP_236987345.1, 160 aa)
  2 [molybdopterin-synthase sulfur-carrier protein]-C-terminal-Gly-aminoethanethioate + cyclic pyranopterin phosphate + H2O = molybdopterin + 2 [molybdopterin-synthase sulfur-carrier protein]-C-terminal Gly-Gly + 2 H(+)
- MoaD, Molybdopterin synthase sulfur carrier subunit MoaD (COG1977; EC 2.8.1.12): MARGE09_RS13465 (WP_236982668.1, 83 aa)
  2 [molybdopterin-synthase sulfur-carrier protein]-C-terminal-Gly-aminoethanethioate + cyclic pyranopterin phosphate + H2O = molybdopterin + 2 [molybdopterin-synthase sulfur-carrier protein]-C-terminal Gly-Gly + 2 H(+)
- MobA, Molybdopterin-guanine dinucleotide biosynthesis protein A (COG0746; EC 2.7.7.77): MARGE09_RS16755 (WP_236983857.1, 217 aa)
  Mo-molybdopterin + GTP + H(+) = Mo-molybdopterin guanine dinucleotide + diphosphate
- ThiF, Molybdopterin biosynthesis adenylyltransferase (COG0476; EC 2.7.7.80): MARGE09_RS01470 (WP_236985595.1, 253 aa)
  [molybdopterin-synthase sulfur-carrier protein]-C-terminal Gly-Gly + ATP + H(+) = [molybdopterin-synthase sulfur-carrier protein]-C-terminal Gly-Gly-AMP + diphosphate
- MoeA, Molybdopterin Mo-transferase (COG0303; EC 2.10.1.1): MARGE09_RS15550 (WP_236983367.1, 398 aa)
  adenylyl-molybdopterin + molybdate = Mo-molybdopterin + AMP + H(+)
- MoaB, Molybdopterin adenylyltransferase MoaB/MogA (COG0521; EC 2.7.7.75): MARGE09_RS15545 (WP_236983365.1, 170 aa)
  molybdopterin + ATP + H(+) = adenylyl-molybdopterin + diphosphate
Not found in this genome: MobB (COG1763)
